Organism: Thermoanaerobacterium xylanolyticum LX-11. Proteins placed by automatic annotation (unreviewed entries).

Sub-pathway: D-glyceraldehyde 3-phosphate and glycerone phosphate from D-tagatose 6-phosphate
Step 1 of 2: tagatose-6-phosphate kinase (EC 2.7.1.144). Genes: Thexy_2229 (F6BL98)
  D-tagatofuranose 6-phosphate + ATP = D-tagatofuranose 1,6-bisphosphate + ADP + H(+) [RHEA:12420]

Pathway: D-tagatose 6-phosphate degradation (carbohydrate metabolism) in Thermoanaerobacterium xylanolyticum LX-11.
